Pathway: Terpenoid backbone biosynthesis - Thermosulfuriphilus ammonigenes
KEGG pathway tav00900
Organism: Thermosulfuriphilus ammonigenes (Prokaryotes > Bacteria > Thermodesulfobacteriota > Thermosulfuriphilus)
Derived from the reference map by orthology, which does not show that the pathway is active here.
Class: Metabolism > Metabolism of terpenoids and polyketides

Terpenoids, also known as isoprenoids, are a large class of natural products consisting of isoprene (C5) units. There are two biosynthetic pathways, the mevalonate pathway and the non-mevalonate pathway or the MEP/DOXP pathway, for the terpenoid building blocks: isopentenyl diphosphate (IPP) and dimethylallyl diphosphate (DMAPP). The action of prenyltransferases then generates higher-order building blocks: geranyl diphosphate (GPP), farsenyl diphosphate (FPP), and geranylgeranyl diphosphate (GGPP), which are the precursors of monoterpenoids (C10), sesquiterpenoids (C15), and diterpenoids (C20), respectively. Condensation of these building blocks gives rise to the precursors of sterols (C30) and carotenoids (C40). The MEP/DOXP pathway is absent in higher animals and fungi, but in green plants the MEP/DOXP and mevalonate pathways co-exist in separate cellular compartments. The MEP/DOXP pathway, operating in the plastids, is responsible for the formation of essential oil monoterpenes and linalyl acetate, some sesquiterpenes, diterpenes, and carotenoids and phytol. The mevalonate pathway, operating in the cytosol, gives rise to triterpenes, sterols, and most sesquiterpenes.

C10-C20 isoprenoid biosynthesis, bacteria (module M00364, complete in this genome)
Step 1: Dimethylallyl diphosphate + Isopentenyl diphosphate => Geranyl diphosphate. Dimethylallyl diphosphate + Isopentenyl diphosphate <=> Diphosphate + Geranyl diphosphate (R01658, EC 2.5.1.1). Catalysed by geranylgeranyl diphosphate synthase, type II: G4V39_02780.
Step 2: Geranyl diphosphate + Isopentenyl diphosphate => trans,trans-Farnesyl diphosphate. Geranyl diphosphate + Isopentenyl diphosphate <=> Diphosphate + trans,trans-Farnesyl diphosphate (R02003, EC 2.5.1.10). Catalysed by geranylgeranyl diphosphate synthase, type II: G4V39_02780.
Step 3: trans,trans-Farnesyl diphosphate + Isopentenyl diphosphate => Geranylgeranyl diphosphate. trans,trans-Farnesyl diphosphate + Isopentenyl diphosphate <=> Diphosphate + Geranylgeranyl diphosphate (R02061, EC 2.5.1.29). Catalysed by geranylgeranyl diphosphate synthase, type II: G4V39_02780.

C5 isoprenoid biosynthesis, non-mevalonate pathway (module M00096, partly present)
Step 1: D-Glyceraldehyde 3-phosphate + Pyruvate <=> 1-Deoxy-D-xylulose 5-phosphate. Pyruvate + D-Glyceraldehyde 3-phosphate <=> 1-Deoxy-D-xylulose 5-phosphate + CO2 (R05636, EC 2.2.1.7). Catalysed by 1-deoxy-D-xylulose-5-phosphate synthase: dxs (G4V39_02775).
Step 2: 1-Deoxy-D-xylulose 5-phosphate => 2-C-Methyl-D-erythritol 4-phosphate. 2-C-Methyl-D-erythritol 4-phosphate + NADP+ <=> 1-Deoxy-D-xylulose 5-phosphate + NADPH + H+ (R05688, EC 1.1.1.267). Catalysed by 1-deoxy-D-xylulose-5-phosphate reductoisomerase: G4V39_08030.
Step 3: 2-C-Methyl-D-erythritol 4-phosphate => 4-(Cytidine 5'-diphospho)-2-C-methyl-D-erythritol. 2-C-Methyl-D-erythritol 4-phosphate + CTP <=> 4-(Cytidine 5'-diphospho)-2-C-methyl-D-erythritol + Diphosphate (R05633, EC 2.7.7.60). Catalysed by 2-C-methyl-D-erythritol 4-phosphate cytidylyltransferase: ispD (G4V39_06765).
Step 4: 4-(Cytidine 5'-diphospho)-2-C-methyl-D-erythritol => 2-Phospho-4-(cytidine 5'-diphospho)-2-C-methyl-D-erythritol. 4-(Cytidine 5'-diphospho)-2-C-methyl-D-erythritol + ATP <=> 2-Phospho-4-(cytidine 5'-diphospho)-2-C-methyl-D-erythritol + ADP (R05634, EC 2.7.1.148). Catalysed by 4-diphosphocytidyl-2-C-methyl-D-erythritol kinase: ispE (G4V39_08890).
Step 5: 2-Phospho-4-(cytidine 5'-diphospho)-2-C-methyl-D-erythritol => 2-C-Methyl-D-erythritol 2,4-cyclodiphosphate. 2-Phospho-4-(cytidine 5'-diphospho)-2-C-methyl-D-erythritol <=> 2-C-Methyl-D-erythritol 2,4-cyclodiphosphate + CMP (R05637, EC 4.6.1.12). Catalysed by 2-C-methyl-D-erythritol 2,4-cyclodiphosphate synthase: G4V39_04900.
Step 6: 2-C-Methyl-D-erythritol 2,4-cyclodiphosphate => 1-Hydroxy-2-methyl-2-butenyl 4-diphosphate. 2-C-Methyl-D-erythritol 2,4-cyclodiphosphate + 2 Reduced ferredoxin <=> 1-Hydroxy-2-methyl-2-butenyl 4-diphosphate + H2O + 2 Oxidized ferredoxin (R08689, EC 1.17.7.1). Catalysed by (E)-4-hydroxy-3-methylbut-2-enyl-diphosphate synthase: ispG (G4V39_03655). Alternatively: 1-Hydroxy-2-methyl-2-butenyl 4-diphosphate + H2O + Oxidized flavodoxin <=> 2-C-Methyl-D-erythritol 2,4-cyclodiphosphate + Reduced flavodoxin (R10859, EC 1.17.7.3). Catalysed by (E)-4-hydroxy-3-methylbut-2-enyl-diphosphate synthase: ispG.
Step 7: 1-Hydroxy-2-methyl-2-butenyl 4-diphosphate => Isopentenyl diphosphate. Reaction R05884. No gene is listed for this step.
Step 8: Isopentenyl diphosphate <=> Dimethylallyl diphosphate (R01123, EC 5.3.3.2). Catalysed by isopentenyl-diphosphate Delta-isomerase: G4V39_02645.

Further reactions
trans-Anhydromevalonate 5-phosphate => Isopentenyl phosphate. trans-Anhydromevalonate 5-phosphate <=> Isopentenyl phosphate + CO2 (R12895, EC 4.1.1.126). Catalysed by flavin prenyltransferase: G4V39_03335.
trans,trans-Farnesyl diphosphate => di-trans,poly-cis-Undecaprenyl diphosphate. trans,trans-Farnesyl diphosphate + 8 Isopentenyl diphosphate <=> di-trans,poly-cis-Undecaprenyl diphosphate + 8 Diphosphate (R06447, EC 2.5.1.31). Catalysed by undecaprenyl diphosphate synthase: G4V39_08040.
trans,trans-Farnesyl diphosphate => all-trans-Octaprenyl diphosphate. trans,trans-Farnesyl diphosphate + 5 Isopentenyl diphosphate <=> all-trans-Octaprenyl diphosphate + 5 Diphosphate (R09248, EC 2.5.1.90). Catalysed by octaprenyl-diphosphate synthase: G4V39_04585.

Compounds on the reference map, across all species
Pyruvate; Acetyl-CoA; D-Glyceraldehyde 3-phosphate; Isopentenyl diphosphate; Dimethylallyl diphosphate; Acetoacetyl-CoA; Geranyl diphosphate; Geranylgeranyl diphosphate; (S)-3-Hydroxy-3-methylglutaryl-CoA; (R)-Mevalonate; trans,trans-Farnesyl diphosphate; (R)-5-Phosphomevalonate; (2E,6E)-Farnesol; (R)-5-Diphosphomevalonate; all-trans-Hexaprenyl diphosphate; cis-1,4-Polyisoprene; 2-trans,6-trans-Farnesal; all-trans-Nonaprenyl diphosphate; all-trans-Octaprenyl diphosphate; all-trans-Heptaprenyl diphosphate; Protein C-terminal S-farnesyl-L-cysteine; di-trans,poly-cis-Undecaprenyl diphosphate; Protein C-terminal S-farnesyl-L-cysteine methyl ester; Phytyl diphosphate; ditrans,polycis-Polyprenyl diphosphate; Polyprenol; 2-C-Methyl-D-erythritol 4-phosphate; 4-(Cytidine 5'-diphospho)-2-C-methyl-D-erythritol; 2-Phospho-4-(cytidine 5'-diphospho)-2-C-methyl-D-erythritol; 1-Deoxy-D-xylulose 5-phosphate; 2-C-Methyl-D-erythritol 2,4-cyclodiphosphate; 1-Hydroxy-2-methyl-2-butenyl 4-diphosphate; Isoprene; 2-cis,6-trans-Farnesyl diphosphate; all-trans-Decaprenyl diphosphate; trans,octacis-Decaprenyl diphosphate; Farnesylcysteine; 2-cis,6-cis-Farnesyl diphosphate; tritrans,heptacis-Undecaprenyl diphosphate; trans,polycis-Polyprenyl diphosphate; S-Farnesyl protein; trans,trans-Farnesyl phosphate; Isopentenyl phosphate; (R)-Mevalonate 3-phosphate; (R)-Mevalonate 3,5-bisphosphate; trans-Anhydromevalonate 5-phosphate

Modules complete in this genome
C10-C20 isoprenoid biosynthesis, bacteria (M00364)

Related pathways
Glycolysis / Gluconeogenesis; Ubiquinone and other terpenoid-quinone biosynthesis; Cysteine and methionine metabolism
